Glycolate biosynthesis in Simiduia agarivorans SA1 = DSM 21679

Class: Organic acid metabolism. Proteins placed by automatic annotation (unreviewed entries).

Sub-pathway: glycolate from 2-phosphoglycolate
Step 1 of 1: phosphoglycolate phosphatase (EC 3.1.3.18). Genes: gph (M5M_15465, K4KPR2)
  2-phosphoglycolate + H2O = glycolate + phosphate [RHEA:14369]
